Organism: Cyphomyrmex costatus. Proteins placed by automatic annotation (unreviewed entries).

Member: aldose 1-epimerase (EC 5.1.3.3). Genes: ALC62_15502 (A0A151I6V8), ALC62_05217 (A0A151IJV3)
  alpha-D-glucose = beta-D-glucose [RHEA:10264]
  alpha-D-galactose = beta-D-galactose [RHEA:28675]
Member: UDP-glucose--hexose-1-phosphate uridylyltransferase (EC 2.7.7.12). Genes: ALC62_15270 (A0A151I821), ALC62_00152 (A0A151K1X3)
  alpha-D-galactose 1-phosphate + UDP-alpha-D-glucose = alpha-D-glucose 1-phosphate + UDP-alpha-D-galactose [RHEA:13989]
Member: UDP-glucose 4-epimerase (EC 5.1.3.2); UDP-N-acetylglucosamine 4-epimerase (EC 5.1.3.7). Genes: ALC62_02535 (A0A195D0S6), ALC62_02314 (A0A195D1B3)
  UDP-alpha-D-glucose = UDP-alpha-D-galactose [RHEA:22168]
  UDP-N-acetyl-alpha-D-glucosamine = UDP-N-acetyl-alpha-D-galactosamine [RHEA:20517]
Member: aldose 1-epimerase (EC 5.1.3.3). Genes: ALC62_14257 (A0A151I8W3), ALC62_10834 (A0A195CEI3)
  alpha-D-galactose = beta-D-galactose [RHEA:28675]

Pathway: galactose metabolism (carbohydrate metabolism) in Cyphomyrmex costatus.
